# p53 signaling pathway - Sylvia atricapilla (blackcap)
KEGG pathway sati04115
Organism: Sylvia atricapilla (blackcap) (Eukaryotes > Animals > Birds > Passeriformes)
The steps and any description are KEGG's general ones. This genome's genes are matched to them by orthology.
Only part of this genome's gene assignments is listed here.
Class: Cellular Processes > Cell growth and death

Interactions and regulation (reference wiring, genes placed by orthology)
- Key: -> activation, -| inhibition, => induced expression, =| repressed expression, --- binding, -+- dissociation, ..> indirect effect, -/- lost interaction, ... state change.
- CDKN1A -| the complex of CDK4/CDK6 + CCND1/CCND2/CCND3; CCNE1/CCNE2
- SFN -| the complex of CDK1 + CCNB2
- ATM -> CHEK2 (phosphorylation)
- ATR -> CHEK1 (phosphorylation)
- GADD45A/GADD45G -| the complex of CDK1 + CCNB2
- 136372569 [TNFRSF10A_B] ..> CASP8/136363408 [CASP8]
- CASP8/136363408 [CASP8] -> CASP3
- SIVA1 -| BCL2L1; BCL2
- BCL2 -| BAX
- BCL2L1 -| BAX
- SIAH1 ..> CYCS
- CYCS -> CASP9
- CASP9 -> CASP3
- BID ..> CYCS
- APAF1 -> CASP9
- MDM4 -> MDM2
- IGFBP3 -| IGF1

Genes
- PTEN (136364387): phosphatidylinositol 3,4,5-trisphosphate 3-phosphatase and dual-specificity protein phosphatase PTEN isoform X1 [K01110; EC 3.1.3.16, 3.1.3.48, 3.1.3.67]
- APAF1 (136361427): apoptotic protease-activating factor [K02084]
- CDK1 (136364346): cyclin-dependent kinase 1 [K02087; EC 2.7.11.22, 2.7.11.23]
- CDK4 (136372859): cyclin-dependent kinase 4 [K02089; EC 2.7.11.22]
- CDK6 (136360220): cyclin-dependent kinase 6 [K02091; EC 2.7.11.22]
- BAX (136374888): apoptosis regulator BAX [K02159]
- BCL2 (136365497): apoptosis regulator Bcl-2 [K02161]
- CASP3 (136359997): (RefSeq) caspase-3 [K02187; EC 3.4.22.56]
- CHEK1 (136370965): serine/threonine-protein kinase CHEK1 [K02216; EC 2.7.11.1]
- FAS (136364190): (RefSeq) tumor necrosis factor receptor superfamily member 6 [K04390]
- 136363408: caspase-8-like isoform X1 [K04398; EC 3.4.22.61]
- CASP8 (136363409): (RefSeq) caspase-8 [K04398; EC 3.4.22.61]
- CASP9 (136370781): (RefSeq) caspase-9 isoform X1 [K04399; EC 3.4.22.62]
- GADD45A (136365059): growth arrest and DNA-damage-inducible protein [K04402]
- GADD45G (136373535): growth arrest and DNA-damage-inducible protein [K04402]
- CCND1 (136362158): G1/S-specific cyclin-D1 [K04503]
- SIAH1 (136366659): E3 ubiquitin-protein ligase SIAH1 [K04506; EC 2.3.2.27]
- BCL2L1 (136368497): bcl-2-like protein 1 [K04570]
- ADGRB1 (136372315): (RefSeq) adhesion G protein-coupled receptor B1 [K04596]
- 136372569: tumor necrosis factor receptor superfamily member 10B-like isoform X1 [K04722]
- BID (136361079): BH3 interacting domain death agonist [K04726]
- ATM (136357597): serine-protein kinase ATM [K04728; EC 2.7.11.1]
- IGF1 (136361787): insulin-like growth factor 1 [K05459]
- CD82 (136362494): (RefSeq) CD82 antigen [K06509]
- CDKN1A (136371493): cyclin-dependent kinase inhibitor 1A [K06625]
- CCNE1 (136366680): G1/S-specific cyclin-E1 [K06626]
- CCNE2 (136370301): G1/S-specific cyclin-E1 [K06626]
- ATR (136365672): serine/threonine-protein kinase ATR [K06640; EC 2.7.11.1]
- CHEK2 (136368967): serine/threonine-protein kinase CHEK2 [K06641; EC 2.7.11.1]
- MDM2 (136361326): E3 ubiquitin-protein ligase Mdm2 [K06643; EC 2.3.2.27]
- SFN (136371218): stratifin [K06644]
- TSC2 (136368004): tuberin isoform X1 [K07207]
- CYCS (136361173): cytochrome c [K08738]
- MDM4 (136371586): protein Mdm4 [K10127]
- GTSE1 (136361006): G-2 and S-phase expressed protein 1 [K10129]
- PIDD1 (136362453): leucine-rich repeats and death domain-containing protein [K10130]
- PMAIP1 (136373750): phorbol-12-myristate-13-acetate-induced protein 1 [K10131]
- TP53I3 (136358365): NADPH:quinone reductase [K10133; EC 1.6.5.5]
- EI24 (136371078): etoposide-induced 2.4 mRNA [K10134]
- SHISA5 (136366126): protein shisa-5 [K10135]
- 136359188: TP53 apoptosis effector [K10136]
- PERP (136359191): TP53 apoptosis effector [K10136]
- ZMAT3 (136365375): zinc finger, matrin type 3 [K10137]
- IGFBP3 (136363689): insulin-like growth factor-binding protein 3 [K10138]
- SERPINB5 (136365345): (RefSeq) LOW QUALITY PROTEIN: serpin B5 [K10139]
- DDB2 (136362518): DNA damage-binding protein 2 [K10140]
- SESN3 (136357562): sestrin 1/3 [K10141]
- SESN1 (136359002): sestrin 1/3 [K10141]
- 136370550: sestrin 1/3 [K10141]
- STEAP3 (136363690): metalloreductase STEAP3 [K10142; EC 1.16.1.-]
- COP1 (136364707): E3 ubiquitin-protein ligase RFWD2 [K10143; EC 2.3.2.27]
- RCHY1 (136360787): RING finger and CHY zinc finger domain-containing protein 1 [K10144; EC 2.3.2.27]
- CCNG1 (136367397): cyclin G1 [K10145]
- CCNG2 (136360765): cyclin G2 [K10146]
- PPM1D (136370216): protein phosphatase 1D [K10147; EC 3.1.3.16]
- TP73 (136370698): tumor protein p73 [K10148]
- CCND2 (136361634): G1/S-specific cyclin-D2 [K10151]
- CCND3 (136371685): G1/S-specific cyclin-D3 [K10152]
- RRM2 (136358787): ribonucleoside-diphosphate reductase subunit M2 [K10808; EC 1.17.4.1]
- RRM2B (136370756): ribonucleoside-diphosphate reductase subunit M2 [K10808; EC 1.17.4.1]
- THBS1 (136362665): thrombospondin 1 [K16857]
- GORAB (136364761): RAB6-interacting Golgin [K19748]
- SESN2 (136371249): sestrin 2 [K20394]
- CCNB2 (136367121): G2/mitotic-specific cyclin-B2 [K21770]
- SIVA1 (136362825): apoptosis regulatory protein Siva [K22744]
- AIFM2 (136364425): apoptosis-inducing factor 2 [K22745]
